Hypericibacter-adhaerens (paromita98/RECONSTRUCTION-OF-GENOME-SCALE-METABOLIC-MODEL): inosine-5'-phosphate biosynthesis II
Organism: Hypericibacter adhaerens
5 reactions and 5 genes.

1. N6-(1,2-dicarboxyethyl)AMP AMP-lyase (fumarate-forming) (rxn00800_c0), EC 4.3.2.2
   Adenylosuccinate ⇌ AMP + Fumarate  (cytosol)
   Genes: NZ_CP042582_1_4032937_4034217 or NZ_CP042582_1_5338721_5337408

2. 1-(5'-Phosphoribosyl)-5-amino-4-(N-succinocarboxamide)-imidazole AMP-lyase (rxn03136_c0), EC 4.3.2.2
   SAICAR ⇌ H+ + Fumarate + AICAR  (cytosol)
   Genes: NZ_CP042582_1_4032937_4034217 or NZ_CP042582_1_5338721_5337408

3. 10-Formyltetrahydrofolate:5'-phosphoribosyl-5-amino-4-imidazolecarboxamide formyltransferase (rxn03137_c0), EC 2.1.2.3
   10-Formyltetrahydrofolate + AICAR ⇌ Tetrahydrofolate + FAICAR  (cytosol)
   Genes: NZ_CP042582_1_5711477_5709906

4. IMP 1,2-hydrolase (decyclizing) (rxn00832_c0), EC 3.5.4.10
   H2O + IMP ⇌ FAICAR  (cytosol)
   Genes: NZ_CP042582_1_5711477_5709906

5. 1-(5-Phosphoribosyl)-5-amino-4-carboxyimidazole:L-aspartate ligase (ADP-forming) (rxn03147_c0), EC 6.3.2.6
   ATP + L-Aspartate + 5'-Phosphoribosyl-4-carboxy-5-aminoimidazole → Phosphate + H+ + ADP + SAICAR  (cytosol)
   Genes: NZ_CP042582_1_3799475_3798543 or NZ_CP042582_1_4036159_4036920